BnaC03g44980D targets
Brassica napus, PlantRegMap

Method: promoter motif matches that lie in conserved elements or pass the FunTFBS conservation filter

Targets with a functional binding site (FunTFBS) (52):
BnaA05g04900D, BnaA03g15750D, BnaC03g01890D, BnaA05g21450D, BnaCnng57490D, BnaUnng00050D, BnaC05g37710D, BnaC05g03440D, BnaC06g28430D, BnaC05g23780D, BnaA10g19800D, BnaA01g27660D, BnaC06g43470D, BnaC05g16570D, BnaC07g24340D, BnaA01g18760D, BnaC07g28040D, BnaC01g22520D, BnaA08g05460D, BnaC02g00990D, BnaA09g00820D, BnaC04g48620D, BnaC06g43460D, BnaA02g12540D, BnaCnng35160D,
BnaA09g44450D, BnaA06g36080D, BnaC04g38560D, BnaA07g38750D, BnaC03g49380D, BnaC06g34670D, BnaC07g26560D, BnaC05g02720D, BnaCnng31920D, BnaC07g09300D, BnaA10g19790D, BnaA05g34370D, BnaA03g32610D, BnaC03g61380D, BnaCnng41630D, BnaA05g28980D, BnaC07g46730D, BnaA09g25710D, BnaC01g08190D, BnaA05g29190D, BnaC07g17280D, BnaAnng05950D, BnaAnng19590D, BnaA03g54240D, BnaCnng31930D,
BnaA09g40390D, BnaC04g52880D
